Pathway: Protein export - Alkalicella caledoniensis
KEGG pathway acae03060
Organism: Alkalicella caledoniensis (Prokaryotes > Bacteria > Clostridia > Alkalicella)
Genes are placed on KEGG's reference pathway by orthology. The organism may not use every step.
Class: Genetic Information Processing > Folding, sorting and degradation

[Genes]
  secY (HYG86_08205): preprotein translocase subunit SecY [K03076]
  secE (HYG86_08375): preprotein translocase subunit SecE [K03073]
  secG (HYG86_06160): preprotein translocase subunit SecG [K03075]
  secD (HYG86_13715): protein translocase subunit SecD [K03072]
  secF (HYG86_13720): protein translocase subunit SecF [K03074]
  yajC (HYG86_13630): preprotein translocase subunit YajC [K03210]
  HYG86_03745: membrane protein insertase YidC [K03217]
  HYG86_09600: membrane protein insertase YidC [K03217]
  secA (HYG86_06545): preprotein translocase subunit SecA [K03070; EC 7.4.2.8]
  ffh (HYG86_17185): signal recognition particle protein [K03106; EC 3.6.5.4]
  ftsY (HYG86_17170): signal recognition particle-docking protein FtsY [K03110]
  HYG86_11255: ArsA family ATPase [K01551; EC 7.3.2.7, 7.3.-.-]
  HYG86_11260: ArsA family ATPase [K01551; EC 7.3.2.7, 7.3.-.-]
  HYG86_11615: twin-arginine translocase TatA/TatE family subunit [K03116]
  tatC (HYG86_11620): twin-arginine translocase subunit TatC [K03118]
  lepB (HYG86_17215): signal peptidase I [K03100; EC 3.4.21.89]
  lepB (HYG86_17220): signal peptidase I [K03100; EC 3.4.21.89]
  HYG86_07905: signal peptidase II [K03101; EC 3.4.23.36]
  lspA (HYG86_16920): signal peptidase II [K03101; EC 3.4.23.36]
  HYG86_14885: signal peptidase I [K13280; EC 3.4.21.89]
